Protein homeostasis > protein quality control > ER Quality Control (ERQC) machinery
Allium sativum, MapMan bin assignment (PLAZA 5.0)

Identifier: 19.1.1
Parent bin: Protein homeostasis > protein quality control
Child terms with annotated genes: Protein homeostasis > protein quality control > ER Quality Control (ERQC) machinery > calnexin/calreticulin chaperone system (10); Protein homeostasis > protein quality control > ER Quality Control (ERQC) machinery > BiP chaperone system (15)

Protein homeostasis > protein quality control > ER Quality Control (ERQC) machinery > calnexin/calreticulin chaperone system (10):
Asa0G04939 Asa7G06465 Asa5G02519 Asa5G02512 Asa0G05837 Asa4G05347 Asa3G00160 Asa7G07001 Asa7G07377 Asa4G05346

Protein homeostasis > protein quality control > ER Quality Control (ERQC) machinery > BiP chaperone system (15):
- Asa2G06733
- Asa8G01557
- Asa6G06496
- Asa3G02165
- Asa7G05970
- Asa6G04955
- Asa1G04388
- Asa3G02547
- Asa2G05030
- Asa4G02342
- Asa3G02158
- Asa4G01222
- Asa7G05727
- Asa6G04057
- Asa7G05122
